EMBL GEMs Spirosoma aerolatum KACC 17939: Tyrosine, Tryptophan, and Phenylalanine Metabolism
Organism: Spirosoma aerolatum KACC 17939
19 reactions and 25 genes.
The model file names no subsystems; reactions are grouped by the subsystem or pathway that their identifiers have in BiGG, VMH, KEGG or MetaCyc, so a group may be only a fragment of its pathway.

reaction | equation | compartment | EC | gene rule | PMID
3-deoxy-D-arabino-heptulosonate 7-phosphate synthetase | D-Erythrose 4-phosphate + H2O + Phosphoenolpyruvate => 2-Dehydro-3-deoxy-D-arabino-heptonate 7-phosphate + Phosphate | cytosol | 2.5.1.54 | WP_020600888.1 | -
3-dehydroquinate synthase | 2-Dehydro-3-deoxy-D-arabino-heptonate 7-phosphate => 3-Dehydroquinate + Phosphate | cytosol | 4.2.3.4 | WP_080056449.1 or WP_080058802.1 or WP_080060067.1 | -
3-dehydroquinate dehydratase, irreversible | 3-Dehydroquinate => 3-Dehydroshikimate + H2O | cytosol | 4.2.1.10 | WP_080056097.1 | -
Shikimate dehydrogenase | 3-Dehydroshikimate + H+ + NADPH <=> NADP+ + Shikimate | cytosol | 1.1.1.282 | WP_080057259.1 | -
Shikimate kinase | ATP + Shikimate => ADP + H+ + Shikimate 5-phosphate | cytosol | 2.7.1.71 | WP_080056449.1 | -
3-phosphoshikimate 1-carboxyvinyltransferase | Phosphoenolpyruvate + Shikimate 5-phosphate <=> 5-O-(1-Carboxyvinyl)-3-phosphoshikimate + Phosphate | cytosol | 2.5.1.19 | WP_080057033.1 | -
Chorismate synthase | 5-O-(1-Carboxyvinyl)-3-phosphoshikimate => Chorismate + Phosphate | cytosol | 4.2.3.5 | WP_080053864.1 | -
Anthranilate synthase | Chorismate + L-Glutamine => Anthranilate + L-Glutamate + H+ + Pyruvate | cytosol | 4.1.3.27 | WP_080053714.1 or WP_080059730.1 or (WP_080053716.1 and WP_080059730.1) or (WP_080057314.1 and WP_080059730.1) | -
Anthranilate phosphoribosyltransferase | Anthranilate + 5-Phospho-alpha-D-ribose 1-diphosphate => Diphosphate + N-(5-Phospho-D-ribosyl)anthranilate | cytosol | 2.4.2.18 | WP_080053714.1 or WP_080059730.1 | -
Phosphoribosylanthranilate isomerase (irreversible) | N-(5-Phospho-D-ribosyl)anthranilate => 1-(2-Carboxyphenylamino)-1-deoxy-D-ribulose 5-phosphate | cytosol | 5.3.1.24 | WP_080053712.1 or WP_080058628.1 | -
Indole-3-glycerol-phosphate synthase | 1-(2-Carboxyphenylamino)-1-deoxy-D-ribulose 5-phosphate + H+ => C'-(3-Indolyl)-glycerol 3-phosphate + CO2 + H2O | cytosol | 4.1.1.48 | WP_080053713.1 | -
Tryptophan synthase (indoleglycerol phosphate) | C'-(3-Indolyl)-glycerol 3-phosphate + L-Serine => Glyceraldehyde 3-phosphate + H2O + L-Tryptophan | cytosol | 4.2.1.20 | WP_080059729.1 or (WP_080053710.1 and WP_080059729.1) or (WP_080057744.1 and WP_080059729.1) | -
Tryptophan synthase (indoleglycerol phosphate) | C'-(3-Indolyl)-glycerol 3-phosphate => Glyceraldehyde 3-phosphate + Indole | cytosol | 4.2.1.20 | WP_080059729.1 | -
Tryptophan synthase (indole) | Indole + L-Serine => H2O + L-Tryptophan | cytosol | 4.2.1.20 | WP_080053710.1 or WP_080057744.1 | -
Phenylalanine transaminase | 2-Oxoglutarate + L-Phenylalanine <=> L-Glutamate + Phenylpyruvate | cytosol | 2.6.1.9 | WP_080054097.1 or WP_080054158.1 or WP_080054804.1 or WP_080058093.1 or WP_080059391.1 | -
Tyrosine transaminase | 2-Oxoglutarate + L-Tyrosine <=> 3-(4-Hydroxyphenyl)pyruvate + L-Glutamate | cytosol | 2.6.1.1, 2.6.1.5, 2.6.1.57 | WP_080054097.1 or WP_080054158.1 or WP_080054804.1 or WP_080058093.1 or WP_080059391.1 | -
Chorismate mutase | Chorismate => Prephenate | cytosol | 5.4.99.5 | WP_080056087.1 | -
Prephenate dehydrogenase | NAD+ + Prephenate => 3-(4-Hydroxyphenyl)pyruvate + CO2 + NADH | cytosol | 1.3.1.12 | WP_080054156.1 | -
Prephenate dehydratase | H+ + Prephenate => CO2 + H2O + Phenylpyruvate | cytosol | 4.2.1.91 | WP_080056087.1 | -

Genes: WP_080053714.1, WP_080059730.1, WP_080053716.1, WP_080057314.1, WP_080056087.1, WP_080053864.1, WP_020600888.1, WP_080056449.1, WP_080058802.1, WP_080060067.1, WP_080056097.1, WP_080053713.1, WP_080054097.1, WP_080054158.1, WP_080054804.1, WP_080058093.1, WP_080059391.1, WP_080054156.1, WP_080053712.1, WP_080058628.1, WP_080057033.1, WP_080057259.1, WP_080059729.1, WP_080053710.1, WP_080057744.1